Pyrimidine metabolism in Pseudarthrobacter sulfonivorans Ar51
Subsystem of EMBL GEMs Pseudarthrobacter sulfonivorans Ar51, a genome-scale metabolic model of Pseudarthrobacter sulfonivorans Ar51. It holds 3 reactions and 2 genes.
The model file names no subsystems; reactions are grouped by the subsystem or pathway that their identifiers have in BiGG, VMH, KEGG or MetaCyc, so a group may be only a fragment of its pathway.

- CTP + H+ + H2O -> Ammonium + UTP in the cytosol. DCTP deaminase (EC 3.5.4.13), encoded by WP_058930848.1.
- Cytidine + ITP -> CMP + H+ + IDP in the cytosol. ITP:cytidine 5'-phosphotransferase (EC 2.7.1.48), encoded by WP_083510358.1.
- ITP + Uridine -> H+ + IDP + UMP in the cytosol. Uridine kinase (ITP:Uridine) (EC 2.7.1.48), encoded by WP_083510358.1.

Genes: WP_058930848.1, WP_083510358.1